L-alanine degradation via dehydrogenase pathway in Peribacillus cavernae

Class: Amino-acid degradation. Proteins placed by automatic annotation (unreviewed entries).

Sub-pathway: NH(3) and pyruvate from L-alanine
Step 1 of 1: alanine dehydrogenase (EC 1.4.1.1). Genes: ald (ELQ35_20175, A0A433HB12), ald (ELQ35_18140, A0A433HE79)
  L-alanine + NAD(+) + H2O = pyruvate + NH4(+) + NADH + H(+) [RHEA:18405]
